Lyases: carbon-carbon lyases (EC 4.1) in the metabolic network rhea_SYNE7 of Synechococcus elongatus (strain ATCC 33912 / PCC 7942 / FACHB-805) (Anacystis nidulans R2)

- uroporphyrinogen decarboxylase: 4 CO2 + coproporphyrinogen III <=> 4 H(+) + uroporphyrinogen III [generic compartment 1]. Genes: Synpcc7942_1086. EC 4.1.1.37
- phosphomethylpyrimidine synthase: 5'-deoxyadenosine + 4-amino-2-methyl-5-(phosphooxymethyl)pyrimidine + 3 H(+) + formate + CO + L-methionine <=> 5-amino-1-(5-phospho-beta-D-ribosyl)imidazole + S-adenosyl-L-methionine [generic compartment 1]. Genes: Synpcc7942_1096. EC 4.1.99.17
- indole-3-glycerol-phosphate synthase: CO2 + (1S,2R)-1-C-(indol-3-yl)glycerol 3-phosphate + H2O <=> 1-(2-carboxyphenylamino)-1-deoxy-D-ribulose 5-phosphate + H(+) [generic compartment 1]. Genes: Synpcc7942_1197. EC 4.1.1.48
- aldehyde oxygenase (deformylating): 2 NADP(+) + formate + a long-chain alkane + H2O <=> 2 NADPH + a long-chain fatty aldehyde + O2 [generic compartment 1]. Genes: Synpcc7942_1593. EC 4.1.99.5
- GTP 3',8-cyclase: (8S)-3',8-cyclo-7,8-dihydroguanosine 5'-triphosphate + 5'-deoxyadenosine + A + L-methionine <=> GTP + AH2 + S-adenosyl-L-methionine [generic compartment 1]. Genes: Synpcc7942_1282. EC 4.1.99.22
- orotidine-5'-phosphate decarboxylase: orotidine 5'-phosphate + H(+) <=> UMP + CO2 [generic compartment 1]. Genes: Synpcc7942_2569. EC 4.1.1.23
- ribulose-bisphosphate carboxylase: D-ribulose 1,5-bisphosphate + O2 <=> 2 H(+) + 2-phosphoglycolate + (2R)-3-phosphoglycerate [generic compartment 1]. Genes: Synpcc7942_1426. EC 4.1.1.39
- ribulose-bisphosphate carboxylase: D-ribulose 1,5-bisphosphate + CO2 + H2O <=> 2 H(+) + 2 (2R)-3-phosphoglycerate [generic compartment 1]. Genes: Synpcc7942_1426. EC 4.1.1.39
